Organism: Aegilops tauschii
Source: MapMan bin assignment (PLAZA 5.0)

Component D2/PsbD (4):
AET1Gv20467500, AET1Gv20966900, AET2Gv20036800, AET5Gv21070900

Cytochrome b559 heterodimer (30):
AET0Gv20100100, AET0Gv20107100, AET4Gv20708300, AET3Gv20119000, AET4Gv20046500, AET4Gv20524300, AET5Gv20869700, AET0Gv20074300, AET6Gv20855200, AET0Gv20092600, AET2Gv21123500, AET7Gv21316300, AET4Gv20043400, AET4Gv20296100, AET4Gv20295900, AET2Gv20478100, AET4Gv20043300, AET3Gv20118600, AET3Gv20684900, AET0Gv20091500, AET7Gv20709400, AET6Gv20779100, AET6Gv20949600, AET7Gv20762700, AET0Gv20100200,
AET2Gv20612100, AET1Gv20447700, AET3Gv20555900, AET4Gv20296000, AET4Gv20043500

Component PsbI (3):
AET2Gv20039600 AET5Gv20298200 AET3Gv21062300

MapMan bin: Photosynthesis > photophosphorylation > photosystem II > PS-II complex > reaction center complex
Identifier: 1.1.1.2.1
Parent bin: Photosynthesis > photophosphorylation > photosystem II > PS-II complex
Child terms with annotated genes: Photosynthesis > photophosphorylation > photosystem II > PS-II complex > reaction center complex > component D2/PsbD (4); Photosynthesis > photophosphorylation > photosystem II > PS-II complex > reaction center complex > cytochrome b559 heterodimer (30); Photosynthesis > photophosphorylation > photosystem II > PS-II complex > reaction center complex > component PsbI (3)
